# Cell cycle organisation > organelle division > plastid division > FtsZ ring placement > assembly regulator (PARC6)

Organism: Gossypium hirsutum
Source: MapMan bin assignment (PLAZA 5.0)

Genes assigned to this bin (2):
- Gohir.A11G304500
- Gohir.D11G319900

Identifier: 13.6.1.2.6
Parent bin: Cell cycle organisation > organelle division > plastid division > FtsZ ring placement
